3,4-dihydroxybenzoate biosynthesis in Phytopseudomonas punonensis

Class: Aromatic compound metabolism. Proteins placed by automatic annotation (unreviewed entries).

Sub-pathway: 3,4-dihydroxybenzoate from 3-dehydroquinate
Step 2 of 2: 3-dehydroshikimate dehydratase (EC 4.2.1.118). Genes: SAMN05216288_0662 (A0A1M7P687)
  3-dehydroshikimate = 3,4-dihydroxybenzoate + H2O [RHEA:24848]
